Organism: Eubacterium siraeum DSM 15702, genome GCA_025150425.1 (Clostridia); 3 of 15 orthologous groups of one pathway present.

- NuoI, Formate hydrogenlyase subunit 6/NADH:ubiquinone oxidoreductase 23 kD subunit (chain I) (COG1143; EC 7.1.1.2): NQ549_02460 (UWP25726.1, 275 aa), NQ549_03580 (UWP25939.1, 56 aa)
  a ubiquinone + NADH + 5 H(+)(in) = a ubiquinol + NAD(+) + 4 H(+)(out)
- NuoF, NADH:ubiquinone oxidoreductase, NADH-binding 51 kD subunit (chain F) (COG1894; EC 7.1.1.2): NQ549_06570 (UWP24216.1, 597 aa)
  a ubiquinone + NADH + 5 H(+)(in) = a ubiquinol + NAD(+) + 4 H(+)(out)
- NuoE, NADH:ubiquinone oxidoreductase 24 kD subunit (chain E) (COG1905; EC 7.1.1.2): NQ549_02975 (UWP25825.1, 82 aa), NQ549_06555 (UWP24213.1, 166 aa)
  a ubiquinone + NADH + 5 H(+)(in) = a ubiquinol + NAD(+) + 4 H(+)(out)
Not found in this genome: NuoB (COG0377), NuoD (COG0649), NuoK (COG0713), NuoA (COG0838), NuoJ (COG0839), NuoC (COG0852), NuoH (COG1005), NuoN (COG1007), NuoM (COG1008), NuoL (COG1009), NuoG (COG1034), NDUFA12 (COG3761)

Pathway or system: NADH dehydrogenase.
